Organism: Oncorhynchus kisutch. Proteins placed by automatic annotation (unreviewed entries).

Sub-pathway: pyruvate from L-alanine
Step 1 of 1: alanine transaminase (EC 2.6.1.2). Genes: GPT (A0A8C7CV42), GPT2 (A0A8C7DAN1), LOC109902804 (A0A8C7GNI8), LOC116358652 (A0A8C7IDF5)
  L-alanine + 2-oxoglutarate = pyruvate + L-glutamate [RHEA:19453]

Pathway: L-alanine degradation via transaminase pathway (amino-acid degradation) in Oncorhynchus kisutch.
